A KEGG organism pathway
Organism: Haliaeetus leucocephalus (bald eagle) (Eukaryotes > Animals > Birds > Accipitriformes)
The steps and any description are KEGG's general ones. This genome's genes are matched to them by orthology.
Only part of this genome's gene assignments is listed here.

[Interactions and regulation (reference wiring, genes placed by orthology)]
* TRIM25 activates RIGI by ubiquitination.
* RIGI activates MAVS.
* MAVS binds TRAF3, TRADD, TRAF2 and TRAF6.
* TRADD binds TRAF3, TANK and the complex of FADD + RIPK1.
* TRAF3 binds TANK.
* TRAF2 activates MAP3K7.
* MAP3K7 indirectly activates NFKB1 and MAPK11 group (MAPK11, MAPK12, MAPK14, MAPK13).
* NFKB1 induces expression of 104829915 [IFNA]/104838436 [IFNA], 104827847 [IFNB], 104836756 [IL8] group (104836756 [IL8], 104836757 [IL8], 104836831 [IL8], 104836832 [IL8]) and IL12A/IL12B/104832340 [IL12B].
* TRAF6 activates MAP3K1.
* MAP3K1 indirectly activates NFKB1, MAPK8/MAPK10/MAPK9 and MAPK11 group.
* CYLD/104842120 [CYLD] inhibits RIGI.
* The complex of ATG5 + ATG12 binds RIGI and MAVS.
* STING1 binds MAVS.
* SIKE1 inhibits IKBKE.
* DDX3X binds TBK1.
* ADAR inhibits RNA.
* DHX58 inhibits RIGI.
* DHX58 activates IFIH1.
* IFIH1 activates MAVS.
* TKFC inhibits IFIH1.
* ZNFX1/104831323 [ZNFX1] activates MAVS.
* NLRX1 inhibits MAVS.
* The complex of IKBKE + TBK1 activates IRF7 by phosphorylation.
* IRF7 induces expression of 104829915 [IFNA]/104838436 [IFNA] and 104827847 [IFNB].
* FADD activates the complex of CASP8/104830116 [CASP8] + CASP10.
* The complex of CASP8/104830116 [CASP8] + CASP10 indirectly activates the complex of CHUK + IKBKB.
* IKBKB phosphorylates NFKBIA.
* NFKBIA dissociates from NFKB1.

[Genes]
* TKFC (104829857): triose/dihydroxyacetone kinase / FAD-AMP lyase (cyclizing) [K00863; EC 2.7.1.28, 2.7.1.29, 4.6.1.15]
* FADD (104829441): FAS-associated death domain protein [K02373]
* NFKB1 (104843323): nuclear factor NF-kappa-B p105 subunit [K02580]
* RIPK1 (104835339): receptor-interacting serine\/threonine-protein kinase 1 isoform X1 [K02861; EC 2.7.11.1]
* TRADD (104842279): tumor necrosis factor receptor type 1-associated DEATH domain protein [K03171]
* TRAF2 (104829986): TNF receptor-associated factor 2 [K03173; EC 2.3.2.27]
* TRAF3 (104841931): TNF receptor-associated factor 3 [K03174]
* TRAF6 (104843213): TNF receptor-associated factor 6 [K03175; EC 2.3.2.27]
* CASP8 (104830055): caspase 8 [K04398; EC 3.4.22.61]
* 104830116: caspase 8 [K04398; EC 3.4.22.61]
* CASP10 (104830062): caspase 10 [K04400; EC 3.4.22.63]
* MAP3K1 (104839945): mitogen-activated protein kinase kinase kinase 1 [K04416; EC 2.7.11.25]
* MAP3K7 (104830622): mitogen-activated protein kinase kinase kinase 7 isoform X1 [K04427; EC 2.7.11.25]
* MAPK8 (104829319): mitogen-activated protein kinase 8 isoform X1 [K04440; EC 2.7.11.24]
* MAPK10 (104829902): mitogen-activated protein kinase 10 isoform X1 [K04440; EC 2.7.11.24]
* MAPK9 (104838882): mitogen-activated protein kinase 9 isoform X1 [K04440; EC 2.7.11.24]
* MAPK11 (104840382): mitogen-activated protein kinase 11 isoform X1 [K04441; EC 2.7.11.24]
* MAPK12 (104840411): mitogen-activated protein kinase 12 [K04441; EC 2.7.11.24]
* MAPK14 (104842349): mitogen-activated protein kinase 14 isoform X1 [K04441; EC 2.7.11.24]
* MAPK13 (104842350): mitogen-activated protein kinase 13 isoform X1 [K04441; EC 2.7.11.24]
* CHUK (104833467): inhibitor of nuclear factor kappa-B kinase subunit alpha isoform X1 [K04467; EC 2.7.11.10]
* NFKBIA (104841775): NF-kappa-B inhibitor alpha [K04734]
* IL12A (104842575): interleukin-12 subunit alpha [K05406]
* TBK1 (104828206): serine\/threonine-protein kinase TBK1 isoform X1 [K05410; EC 2.7.11.10]
* 104829915: interferon epsilon-like [K05414]
* 104838436: interferon omega-1-like [K05414]
* 104827847: interferon beta [K05415]
* 104832340: interleukin 12B [K05425]
* IL12B (104839011): interleukin-12 subunit beta [K05425]
* IKBKB (104828788): inhibitor of nuclear factor kappa-B kinase subunit beta [K07209; EC 2.7.11.10]
* IKBKE (104839093): inhibitor of nuclear factor kappa-B kinase subunit epsilon [K07211; EC 2.7.11.10]
* ATG12 (104828593): ubiquitin-like protein ATG12 [K08336]
* ATG5 (104835412): autophagy-related protein 5 [K08339]
* 104842120: ubiquitin carboxyl-terminal hydrolase CYLD [K08601; EC 3.4.19.12]
* CYLD (104842581): ubiquitin carboxyl-terminal hydrolase CYLD [K08601; EC 3.4.19.12]
* IRF7 (104828705): interferon regulatory factor 7 [K09447]
* PIN1 (104832589): peptidyl-prolyl cis-trans isomerase NIMA-interacting 1 [K09578; EC 5.2.1.8]
* 104836756: interleukin-8 [K10030]
* 104836757: interleukin-8-like [K10030]
* 104836831: interleukin-8-like [K10030]
* 104836832: interleukin-8-like [K10030]
* TRIM25 (104838742): tripartite motif-containing protein 25 [K10652; EC 2.3.2.27]
* DDX3X (104834188): ATP-dependent RNA helicase DDX3X [K11594; EC 5.6.2.7]
* RIGI (104838385): ATP-dependent RNA helicase DDX58 [K12646; EC 5.6.2.6]
* IFIH1 (104831774): interferon-induced helicase C domain-containing protein 1 [K12647; EC 5.6.2.6]
* MAVS (104840074): mitochondrial antiviral-signaling protein [K12648]
* DHX58 (104842936): ATP-dependent RNA helicase DHX58 [K12649; EC 5.6.2.6]
* TANK (104831867): TRAF family member-associated NF-kappa-B activator [K12650]
* AZI2 (104842184): 5-azacytidine-induced protein 2 [K12651]
* TBKBP1 (104842994): TANK-binding kinase 1-binding protein [K12652]
* NLRX1 (104840491): NLR family member X1 [K12653]
* STING1 (104830827): stimulator of interferon genes protein [K12654]
* SIKE1 (104839378): suppressor of IKK-epsilon [K12656]
* ADAR (104829655): double-stranded RNA-specific adenosine deaminase [K12968; EC 3.5.4.37]
* 104831323: NFX1-type zinc finger-containing protein 1 [K27391]
* ZNFX1 (104832929): NFX1-type zinc finger-containing protein 1 [K27391]

The pathway described above: RIG-I-like receptor signaling pathway - Haliaeetus leucocephalus (bald eagle)
KEGG pathway hle04622
Class: Organismal Systems > Immune system

Specific families of pattern recognition receptors are responsible for detecting viral pathogens and generating innate immune responses. Non-self RNA appearing in a cell as a result of intracellular viral replication is recognized by a family of cytosolic RNA helicases termed RIG-I-like receptors (RLRs). The RLR proteins include RIG-I, MDA5, and LGP2 and are expressed in both immune and nonimmune cells. Upon recognition of viral nucleic acids, RLRs recruit specific intracellular adaptor proteins to initiate signaling pathways that lead to the synthesis of type I interferon and other inflammatory cytokines, which are important for eliminating viruses.
